Pentose phosphate pathway in Leishmania panamensis

Class: Carbohydrate degradation. Proteins placed by automatic annotation (unreviewed entries).

Sub-pathway: D-glyceraldehyde 3-phosphate and beta-D-fructose 6-phosphate from D-ribose 5-phosphate and D-xylulose 5-phosphate (non-oxidative stage)
Step 2 of 3: transaldolase (EC 2.2.1.2). Genes: LPMP_160730 (A0A088RLK9)
  D-sedoheptulose 7-phosphate + D-glyceraldehyde 3-phosphate = D-erythrose 4-phosphate + beta-D-fructose 6-phosphate [RHEA:17053]

Sub-pathway: D-ribulose 5-phosphate from D-glucose 6-phosphate (oxidative stage)
Step 1 of 3: glucose-6-phosphate dehydrogenase (NADP(+)) (EC 1.1.1.49); glucose-6-phosphate dehydrogenase [NAD(P)(+)] (EC 1.1.1.363). Genes: G6PD (LPMP_200330, A7UFH7)
  D-glucose 6-phosphate + NADP(+) = 6-phospho-D-glucono-1,5-lactone + NADPH + H(+) [RHEA:15841]
Step 2 of 3: 6-phosphogluconolactonase (EC 3.1.1.31). Genes: LPMP_262670 (A0A088RVT0)
  6-phospho-D-glucono-1,5-lactone + H2O = 6-phospho-D-gluconate + H(+) [RHEA:12556]
Step 3 of 3: phosphogluconate dehydrogenase (NADP(+)-dependent, decarboxylating) (EC 1.1.1.44). Genes: LPMP_343180 (A8DDB7), 6pgd (A0A5A4RG29)
  6-phospho-D-gluconate + NADP(+) = D-ribulose 5-phosphate + CO2 + NADPH [RHEA:10116]

Not placed at a step:
Other members. Genes: G6PD (Q8I904)
